Glycerol degradation via glycerol kinase pathway in Henriciella mobilis

Class: Polyol metabolism. Proteins placed by automatic annotation (unreviewed entries).

Sub-pathway: sn-glycerol 3-phosphate from glycerol
Step 1 of 1: glycerol kinase (EC 2.7.1.30). Genes: glpK (D1223_12235, A0A399RBW3)
  glycerol + ATP = sn-glycerol 3-phosphate + ADP + H(+) [RHEA:21644]
